Methane metabolism in Yersinia pseudotuberculosis IP 31758
Subsystem of AGORA2 Yersinia pseudotuberculosis IP 31758, a genome-scale metabolic model of Yersinia pseudotuberculosis IP 31758, version 2.01. It holds 5 reactions and 5 genes.

- D-arabino-6-Phospho-hex-3-ulose <-> D-Fructose 6-phosphate in the cytosol. 6-phospho-3-hexuloisomerase (EC 5.3.1.27), encoded by WP_002209593.1 or EL213_RS01795 or YPSIP31758_RS21935.
- alpha,beta-Dihydroxyethyl-ThDP + formaldehyde <-> glycerone + H+ + Thiamine diphosphate in the cytosol. alpha,beta-Dihydroxyethyl-TPP:formaldehyde glycolaldehydetransferase, encoded by WP_012105576.1.
- formaldehyde + D-xylulose 5-phosphate(2-) <-> glycerone + Glyceraldehyde 3-phosphate in the cytosol. D-Xylulose-5-phosphate:formaldehyde glycolaldehydetransferase, encoded by WP_012105576.1.
- hydroxymethylglutathione + NAD+ <-> S-formylglutathionate(1-) + H+ + NADH in the cytosol. formaldehyde dehydrogenase (EC 1.1.1, 1.1.1.284), encoded by YPSIP31758_RS13665.
- S-(hydroxymethyl)glutathione(1-) + NADP+ <-> S-formylglutathionate(1-) + H+ + NADPH in the cytosol. S-(hydroxymethyl)glutathione:NADP+ oxidoreductase (EC 1.1.1.284), encoded by YPSIP31758_RS13665.